# Terpenoid backbone biosynthesis - Panicum virgatum (switchgrass)
KEGG pathway pvir00900
Organism: Panicum virgatum (switchgrass) (Eukaryotes > Plants > Monocots > Grass family)
The steps and any description are KEGG's general ones. This genome's genes are matched to them by orthology.
Class: Metabolism > Metabolism of terpenoids and polyketides

Terpenoids, also known as isoprenoids, are a large class of natural products consisting of isoprene (C5) units. There are two biosynthetic pathways, the mevalonate pathway and the non-mevalonate pathway or the MEP/DOXP pathway, for the terpenoid building blocks: isopentenyl diphosphate (IPP) and dimethylallyl diphosphate (DMAPP). The action of prenyltransferases then generates higher-order building blocks: geranyl diphosphate (GPP), farsenyl diphosphate (FPP), and geranylgeranyl diphosphate (GGPP), which are the precursors of monoterpenoids (C10), sesquiterpenoids (C15), and diterpenoids (C20), respectively. Condensation of these building blocks gives rise to the precursors of sterols (C30) and carotenoids (C40). The MEP/DOXP pathway is absent in higher animals and fungi, but in green plants the MEP/DOXP and mevalonate pathways co-exist in separate cellular compartments. The MEP/DOXP pathway, operating in the plastids, is responsible for the formation of essential oil monoterpenes and linalyl acetate, some sesquiterpenes, diterpenes, and carotenoids and phytol. The mevalonate pathway, operating in the cytosol, gives rise to triterpenes, sterols, and most sesquiterpenes.

C5 isoprenoid biosynthesis, non-mevalonate pathway (module M00096, complete in this genome)
Step 1: D-Glyceraldehyde 3-phosphate + Pyruvate <=> 1-Deoxy-D-xylulose 5-phosphate. Pyruvate + D-Glyceraldehyde 3-phosphate <=> 1-Deoxy-D-xylulose 5-phosphate + CO2 (R05636, EC 2.2.1.7). Catalysed by 1-deoxy-D-xylulose-5-phosphate synthase: 120659600, 120664857, 120665497, 120669010, 120698719, 120702566.
Step 2: 1-Deoxy-D-xylulose 5-phosphate => 2-C-Methyl-D-erythritol 4-phosphate. 2-C-Methyl-D-erythritol 4-phosphate + NADP+ <=> 1-Deoxy-D-xylulose 5-phosphate + NADPH + H+ (R05688, EC 1.1.1.267). Catalysed by 1-deoxy-D-xylulose-5-phosphate reductoisomerase: 120676392, 120706259.
Step 3: 2-C-Methyl-D-erythritol 4-phosphate => 4-(Cytidine 5'-diphospho)-2-C-methyl-D-erythritol. 2-C-Methyl-D-erythritol 4-phosphate + CTP <=> 4-(Cytidine 5'-diphospho)-2-C-methyl-D-erythritol + Diphosphate (R05633, EC 2.7.7.60). Catalysed by 2-C-methyl-D-erythritol 4-phosphate cytidylyltransferase: 120672828, 120708918.
Step 4: 4-(Cytidine 5'-diphospho)-2-C-methyl-D-erythritol => 2-Phospho-4-(cytidine 5'-diphospho)-2-C-methyl-D-erythritol. 4-(Cytidine 5'-diphospho)-2-C-methyl-D-erythritol + ATP <=> 2-Phospho-4-(cytidine 5'-diphospho)-2-C-methyl-D-erythritol + ADP (R05634, EC 2.7.1.148). Catalysed by 4-diphosphocytidyl-2-C-methyl-D-erythritol kinase: 120673866, 120708375.
Step 5: 2-Phospho-4-(cytidine 5'-diphospho)-2-C-methyl-D-erythritol => 2-C-Methyl-D-erythritol 2,4-cyclodiphosphate. 2-Phospho-4-(cytidine 5'-diphospho)-2-C-methyl-D-erythritol <=> 2-C-Methyl-D-erythritol 2,4-cyclodiphosphate + CMP (R05637, EC 4.6.1.12). Catalysed by 2-C-methyl-D-erythritol 2,4-cyclodiphosphate synthase: 120656809, 120712619.
Step 6: 2-C-Methyl-D-erythritol 2,4-cyclodiphosphate => 1-Hydroxy-2-methyl-2-butenyl 4-diphosphate. 2-C-Methyl-D-erythritol 2,4-cyclodiphosphate + 2 Reduced ferredoxin <=> 1-Hydroxy-2-methyl-2-butenyl 4-diphosphate + H2O + 2 Oxidized ferredoxin (R08689, EC 1.17.7.1). Catalysed by (E)-4-hydroxy-3-methylbut-2-enyl-diphosphate synthase: 120656355, 120707671. Alternatively: 1-Hydroxy-2-methyl-2-butenyl 4-diphosphate + H2O + Oxidized flavodoxin <=> 2-C-Methyl-D-erythritol 2,4-cyclodiphosphate + Reduced flavodoxin (R10859, EC 1.17.7.3). Catalysed by (E)-4-hydroxy-3-methylbut-2-enyl-diphosphate synthase: 120656355, 120707671.
Step 7: 1-Hydroxy-2-methyl-2-butenyl 4-diphosphate => Isopentenyl diphosphate. 1-Hydroxy-2-methyl-2-butenyl 4-diphosphate + 2 Reduced ferredoxin + 2 H+ <=> Isopentenyl diphosphate + 2 Oxidized ferredoxin + H2O (R05884, EC 1.17.7.4). Catalysed by 4-hydroxy-3-methylbut-2-en-1-yl diphosphate reductase: 120649867, 120689707.
Step 8: Isopentenyl diphosphate <=> Dimethylallyl diphosphate (R01123, EC 5.3.3.2). Catalysed by isopentenyl-diphosphate Delta-isomerase: 120661598, 120661600, 120665470, 120690629, 120696188, 120698684.

C5 isoprenoid biosynthesis, mevalonate pathway (module M00095, complete in this genome)
Step 1: Acetyl-CoA <=> Acetoacetyl-CoA. 2 Acetyl-CoA <=> CoA + Acetoacetyl-CoA (R00238, EC 2.3.1.9). Catalysed by acetyl-CoA C-acetyltransferase: 120663769, 120677008, 120696895, 120706239.
Step 2: Acetoacetyl-CoA + Acetyl-CoA => (S)-3-Hydroxy-3-methylglutaryl-CoA. (S)-3-Hydroxy-3-methylglutaryl-CoA + CoA <=> Acetyl-CoA + H2O + Acetoacetyl-CoA (R01978, EC 2.3.3.10). Catalysed by hydroxymethylglutaryl-CoA synthase: 120647541, 120661288, 120684661, 120690820.
Step 3: (S)-3-Hydroxy-3-methylglutaryl-CoA => (R)-Mevalonate. (R)-Mevalonate + CoA + 2 NADP+ <=> (S)-3-Hydroxy-3-methylglutaryl-CoA + 2 NADPH + 2 H+ (R02082, EC 1.1.1.34). Catalysed by hydroxymethylglutaryl-CoA reductase (NADPH): 120650124, 120654228, 120661101, 120680035, 120683379, 120712834.
Step 4: (R)-Mevalonate => (R)-5-Phosphomevalonate. ATP + (R)-Mevalonate <=> ADP + (R)-5-Phosphomevalonate (R02245, EC 2.7.1.36). Catalysed by mevalonate kinase: 120673356, 120706983.
Step 5: (R)-5-Phosphomevalonate => (R)-5-Diphosphomevalonate. ATP + (R)-5-Phosphomevalonate <=> ADP + (R)-5-Diphosphomevalonate (R03245, EC 2.7.4.2). Catalysed by phosphomevalonate kinase: 120652992, 120690735.
Step 6: (R)-5-Diphosphomevalonate => Isopentenyl diphosphate. ATP + (R)-5-Diphosphomevalonate <=> ADP + Orthophosphate + Isopentenyl diphosphate + CO2 (R01121, EC 4.1.1.33). Catalysed by diphosphomevalonate decarboxylase: 120645007, 120657479, 120687548, 120700118.
Step 7: Isopentenyl diphosphate <=> Dimethylallyl diphosphate. Reaction R01123 (120661598, 120661600, 120665470, 120690629, 120696188, 120698684), as in step 8 of module M00096.

C10-C20 isoprenoid biosynthesis, bacteria (module M00364, complete in this genome)
Step 1: Dimethylallyl diphosphate + Isopentenyl diphosphate => Geranyl diphosphate. Dimethylallyl diphosphate + Isopentenyl diphosphate <=> Diphosphate + Geranyl diphosphate (R01658, EC 2.5.1.1). Catalysed by farnesyl diphosphate synthase: 120642039, 120643154, 120664764, 120673148, 120673149, 120675362, 120675363, 120680543, 120683742, 120697960, 120707761, 120707763; geranylgeranyl diphosphate synthase, type II: 120656753, 120661786, 120692740, 120706338, 120710512, 120712082, 120712095; geranyl diphosphate synthase: 120668443, 120677824, 120704223, 120711675.
Step 2: Geranyl diphosphate + Isopentenyl diphosphate => trans,trans-Farnesyl diphosphate. Geranyl diphosphate + Isopentenyl diphosphate <=> Diphosphate + trans,trans-Farnesyl diphosphate (R02003, EC 2.5.1.10). Catalysed by farnesyl diphosphate synthase: 120642039, 120643154, 120664764, 120673148, 120673149, 120675362, 120675363, 120680543, 120683742, 120697960, 120707761, 120707763; geranylgeranyl diphosphate synthase, type II: 120656753, 120661786, 120692740, 120706338, 120710512, 120712082, 120712095.
Step 3: trans,trans-Farnesyl diphosphate + Isopentenyl diphosphate => Geranylgeranyl diphosphate. trans,trans-Farnesyl diphosphate + Isopentenyl diphosphate <=> Diphosphate + Geranylgeranyl diphosphate (R02061, EC 2.5.1.29). Catalysed by geranylgeranyl diphosphate synthase, type II: 120656753, 120661786, 120692740, 120706338, 120710512, 120712082, 120712095.

Further reactions
  Isopentenyl phosphate => Isopentenyl diphosphate. ATP + Isopentenyl phosphate <=> ADP + Isopentenyl diphosphate (R10093, EC 2.7.4.26). Catalysed by isopentenyl phosphate kinase: 120672214, 120708153.
  Dimethylallyl diphosphate => Isoprene. Dimethylallyl diphosphate <=> Isoprene + Diphosphate (R08199, EC 4.2.3.27). Catalysed by isoprene synthase: 120691740.
  1-Hydroxy-2-methyl-2-butenyl 4-diphosphate => Dimethylallyl diphosphate. Dimethylallyl diphosphate + 2 Oxidized ferredoxin + H2O <=> 1-Hydroxy-2-methyl-2-butenyl 4-diphosphate + 2 Reduced ferredoxin + 2 H+ (R08210, EC 1.17.7.4). Catalysed by 4-hydroxy-3-methylbut-2-en-1-yl diphosphate reductase: 120649867, 120689707.
  Geranyl diphosphate => all-trans-Nonaprenyl diphosphate. Geranyl diphosphate + 7 Isopentenyl diphosphate <=> all-trans-Nonaprenyl diphosphate + 7 Diphosphate (R09250, EC 2.5.1.84). Catalysed by all-trans-nonaprenyl-diphosphate synthase: 120665997, 120699238.
  trans,trans-Farnesyl diphosphate => ditrans,polycis-Polyprenyl diphosphate. trans,trans-Farnesyl diphosphate + n Isopentenyl diphosphate <=> ditrans,polycis-Polyprenyl diphosphate + n Diphosphate (R05556, EC 2.5.1.87). Catalysed by ditrans,polycis-polyprenyl diphosphate synthase: 120649195, 120654984, 120662477, 120667050, 120667337, 120670015, 120676055, 120691520, 120700682, 120702732, 120708721.
  trans,trans-Farnesyl diphosphate => (2E,6E)-Farnesol. trans,trans-Farnesyl diphosphate + H2O <=> (2E,6E)-Farnesol + Diphosphate (R08697, EC 3.1.7.6). Catalysed by acyclic sesquiterpene synthase: 120640652, 120683675.
  (2E,6E)-Farnesol => trans,trans-Farnesyl phosphate. (2E,6E)-Farnesol + CTP <=> trans,trans-Farnesyl phosphate + CDP (R09849, EC 2.7.1.216). Catalysed by farnesol kinase: 120643375, 120674265, 120685552, 120694042, 120696498, 120708549.
  trans,trans-Farnesyl diphosphate => S-Farnesyl protein. trans,trans-Farnesyl diphosphate + Protein-cysteine <=> S-Farnesyl protein + Diphosphate (R09844, EC 2.5.1.58). Catalysed by protein farnesyltransferase subunit beta: 120672284, 120675169, 120707968; protein farnesyltransferase/geranylgeranyltransferase type-1 subunit alpha: 120661224, 120683837.
  S-Farnesyl protein => Protein C-terminal S-farnesyl-L-cysteine. S-Farnesyl protein + H2O <=> Protein C-terminal S-farnesyl-L-cysteine + Peptide (R09845, EC 3.4.24.84). Catalysed by STE24 endopeptidase: 120656808, 120712584; intramembrane prenyl-peptidase: 120665765, 120699005.
  Protein C-terminal S-farnesyl-L-cysteine => Protein C-terminal S-farnesyl-L-cysteine methyl ester. S-Adenosyl-L-methionine + Protein C-terminal S-farnesyl-L-cysteine <=> S-Adenosyl-L-homocysteine + Protein C-terminal S-farnesyl-L-cysteine methyl ester (R04496, EC 2.1.1.100). Catalysed by protein-S-isoprenylcysteine O-methyltransferase: 120641677, 120682740.
  Protein C-terminal S-farnesyl-L-cysteine methyl ester => Protein C-terminal S-farnesyl-L-cysteine. Protein C-terminal S-farnesyl-L-cysteine + Methanol <=> Protein C-terminal S-farnesyl-L-cysteine methyl ester + H2O (R09846, EC 3.1.1.-). Catalysed by prenylcysteine alpha-carboxyl methylesterase: 120664543, 120668747, 120673705, 120697754, 120704435, 120709960.
  Farnesylcysteine => 2-trans,6-trans-Farnesal. Farnesylcysteine + Oxygen + H2O <=> 2-trans,6-trans-Farnesal + L-Cysteine + Hydrogen peroxide (R09562, EC 1.8.3.5, 1.8.3.6). Catalysed by prenylcysteine oxidase / farnesylcysteine lyase: 120642230, 120683689.
  (2E,6E)-Farnesol <=> 2-trans,6-trans-Farnesal. (2E,6E)-Farnesol + NAD+ <=> 2-trans,6-trans-Farnesal + NADH + H+ (R10412, EC 1.1.1.354). Catalysed by NAD+-dependent farnesol dehydrogenase: 120647065, 120647068, 120690899, 120691876.
  Geranylgeranyl diphosphate => Phytyl diphosphate. Geranylgeranyl diphosphate + 3 H+ + 3 NADPH <=> Phytyl diphosphate + 3 NADP+ (R02063, EC 1.3.1.83). Catalysed by geranylgeranyl diphosphate/geranylgeranyl-bacteriochlorophyllide a reductase: 120641609, 120657231, 120672971, 120706447.
  Geranylgeranyl diphosphate => all-trans-Nonaprenyl diphosphate. Geranylgeranyl diphosphate + 5 Isopentenyl diphosphate <=> all-trans-Nonaprenyl diphosphate + 5 Diphosphate (R09251, EC 2.5.1.85). Catalysed by all-trans-nonaprenyl-diphosphate synthase: 120665997, 120699238.

Compounds on the reference map, across all species
Pyruvate; Acetyl-CoA; D-Glyceraldehyde 3-phosphate; Isopentenyl diphosphate; Dimethylallyl diphosphate; Acetoacetyl-CoA; Geranyl diphosphate; Geranylgeranyl diphosphate; (S)-3-Hydroxy-3-methylglutaryl-CoA; (R)-Mevalonate; trans,trans-Farnesyl diphosphate; (R)-5-Phosphomevalonate; (2E,6E)-Farnesol; (R)-5-Diphosphomevalonate; all-trans-Hexaprenyl diphosphate; cis-1,4-Polyisoprene; 2-trans,6-trans-Farnesal; all-trans-Nonaprenyl diphosphate; all-trans-Octaprenyl diphosphate; all-trans-Heptaprenyl diphosphate; all-trans-Pentaprenyl diphosphate; Protein C-terminal S-farnesyl-L-cysteine; di-trans,poly-cis-Undecaprenyl diphosphate; Protein C-terminal S-farnesyl-L-cysteine methyl ester; Phytyl diphosphate; ditrans,polycis-Polyprenyl diphosphate; Polyprenol; 2-C-Methyl-D-erythritol 4-phosphate; 4-(Cytidine 5'-diphospho)-2-C-methyl-D-erythritol; 2-Phospho-4-(cytidine 5'-diphospho)-2-C-methyl-D-erythritol; 1-Deoxy-D-xylulose 5-phosphate; 2-C-Methyl-D-erythritol 2,4-cyclodiphosphate; 1-Hydroxy-2-methyl-2-butenyl 4-diphosphate; Isoprene; 2-cis,6-trans-Farnesyl diphosphate; all-trans-Decaprenyl diphosphate; trans,octacis-Decaprenyl diphosphate; Farnesylcysteine; 2-cis,6-cis-Farnesyl diphosphate; tritrans,heptacis-Undecaprenyl diphosphate; trans,polycis-Polyprenyl diphosphate; S-Farnesyl protein; trans,trans-Farnesyl phosphate; Isopentenyl phosphate; (R)-Mevalonate 3-phosphate; (R)-Mevalonate 3,5-bisphosphate; trans-Anhydromevalonate 5-phosphate

Modules complete in this genome
  C10-C20 isoprenoid biosynthesis, bacteria (M00364)
  C10-C20 isoprenoid biosynthesis, plants (M00366)
  C5 isoprenoid biosynthesis, mevalonate pathway (M00095)
  C5 isoprenoid biosynthesis, non-mevalonate pathway (M00096)

Related pathways
  Glycolysis / Gluconeogenesis; Steroid biosynthesis; Ubiquinone and other terpenoid-quinone biosynthesis; Cysteine and methionine metabolism; N-Glycan biosynthesis; Monoterpenoid biosynthesis; Diterpenoid biosynthesis; Carotenoid biosynthesis; Zeatin biosynthesis; Sesquiterpenoid and triterpenoid biosynthesis
